Metabolic network seed_Opt224308_1 of Bacillus subtilis (strain 168): one group of reactions.

- Carbamoyl-phosphate:L-ornithine carbamoyltransferase (rxn01019): carbamoyl phosphate + L-ornithine => H(+) + L-citrulline + phosphate [cytoplasm]. Genes: peg.1126
- Methyltransferase (rxn11944): S-adenosyl-L-homocysteine + H(+) + 5-methyltetrahydropteroyltri-L-glutamate <=> tetrahydropteroyltri-L-glutamate + S-adenosyl-L-methionine [cytoplasm]. Genes: peg.1320
- S-aminomethyldihydrolipoylprotein:(6S)-tetrahydrofolate aminomethyltransferase (ammonia-forming) (rxn06600): (6S)-5,6,7,8-tetrahydrofolate + S Aminomethyldihydrolipoylprotein => (6R)-5,10-methylene-5,6,7,8-tetrahydrofolate + NH4(+) + Dihydrolipolprotein [cytoplasm]. Genes: peg.2461 and peg.3285
- 5-Methyltetrahydrofolate:L-homocysteine S-methyltransferase (rxn00693): (6S)-5,6,7,8-tetrahydrofolate + L-methionine <=> (6S)-5-methyl-5,6,7,8-tetrahydrofolate + L-homocysteine [cytoplasm]
- 5-Methyltetrahydropteroyltri-L-glutamate:L-homocysteine S-methyltransferase (rxn03052): tetrahydropteroyltri-L-glutamate + L-methionine <=> L-homocysteine + 5-methyltetrahydropteroyltri-L-glutamate [cytoplasm]. Genes: peg.1320
- S-Adenosyl-L-methionine:DNA (cytosine-5-)-methyltransferase (rxn06799): S-adenosyl-L-methionine + DNA cytosine => S-adenosyl-L-homocysteine + DNA 5-methylcytosine [cytoplasm]. Genes: peg.2731
- R06859 (rxn04674): S-adenosyl-L-methionine + demethylphylloquinone => S-adenosyl-L-homocysteine + phylloquinone + H(+) [cytoplasm]. Genes: peg.2279
- 10-Formyltetrahydrofolate:5'-phosphoribosylglycinamide formyltransferase (rxn03004): N(2)-formyl-N(1)-(5-phospho-beta-D-ribosyl)glycinamide + (6S)-5,6,7,8-tetrahydrofolate + H(+) <=> N(1)-(5-phospho-beta-D-ribosyl)glycinamide + (6R)-10-formyltetrahydrofolate [cytoplasm]. Genes: peg.652
- 5,10-Methylenetetrahydrofolate:glycine hydroxymethyltransferase (rxn00692): (6S)-5,6,7,8-tetrahydrofolate + L-serine <=> (6R)-5,10-methylene-5,6,7,8-tetrahydrofolate + glycine + H2O [cytoplasm]. Genes: peg.3697
- 5,10-Methylenetetrahydrofolate:3-methyl-2-oxobutanoate hydroxymethyltransferase (rxn00912): (6S)-5,6,7,8-tetrahydrofolate + 2-dehydropantoate <=> (6R)-5,10-methylene-5,6,7,8-tetrahydrofolate + 3-methyl-2-oxobutanoate + H2O [cytoplasm]. Genes: peg.2247
- 5,10-Methylenetetrahydrofolate:dUMP C-methyltransferase (rxn01520): (6R)-5,10-methylene-5,6,7,8-tetrahydrofolate + dUMP => dTMP + 7,8-dihydrofolate [cytoplasm]. Genes: peg.1772 or peg.2188
- 10-Formyltetrahydrofolate:5'-phosphoribosyl-5-amino-4-imidazolecarboxamide formyltransferase (rxn03137): 5-amino-1-(5-phospho-beta-D-ribosyl)imidazole-4-carboxamide + (6R)-10-formyltetrahydrofolate <=> (6S)-5,6,7,8-tetrahydrofolate + 5-formamido-1-(5-phospho-D-ribosyl)imidazole-4-carboxamide [cytoplasm]. Genes: peg.653
- S-adenosyl-L-methionine:uroporphyrin-III C-methyltransferase (rxn02287): 2 S-adenosyl-L-homocysteine + Precorrin 2 + 2 H(+) <=> 2 S-adenosyl-L-methionine + uroporphyrinogen III [cytoplasm]. Genes: peg.1563 or peg.329
- S-Adenosyl-L-methionine:L-homocysteine S-methyltransferase (rxn00452): S-adenosyl-L-methionine + L-homocysteine => S-adenosyl-L-homocysteine + H(+) + L-methionine [cytoplasm]. Genes: peg.242
- UDP-L-rhamnose:flavonol-3-O-D-glucoside L-rhamnosyltransferase (rxn03397): S-adenosyl-L-methionine + 6-methoxy-2-all-trans-octaprenyl-1,4-benzoquinone => S-adenosyl-L-homocysteine + 2-methoxy-5-methyl-6-all-trans-octaprenyl-1,4-benzoquinone + H(+) [cytoplasm]. Genes: peg.2279
- carbamoyl-phosphate:L-aspartate carbamoyltransferase (rxn01018): L-aspartate + carbamoyl phosphate => N-carbamoyl-L-aspartate + H(+) + phosphate [cytoplasm]. Genes: peg.1551

Group: Transferases: transferring one-carbon groups (EC 2.1)
